Organism: Sus scrofa

Inferred computationally, by protein orthology, from the curated human pathway; names of forms and residue numbers follow that pathway's proteins.

Steps in order:

Step 1. PDK1 phosphorylates PKC
Inputs: PKCA,PKCB,PKCD,PKCZ + ATP
Outputs: ADP + p-PKCA,p-PKCB,p-PKCZ,p-PKCD
Location: cytosol
Catalyst: PDPK1 [plasma membrane], protein serine/threonine kinase activity (EC 2.7.11.-)
Where:
  PKCA,PKCB,PKCD,PKCZ = any of PRKCA, PRKCZ, PRKCD
  p-PKCA,p-PKCB,p-PKCZ,p-PKCD = any of p-T410-PRKCZ, p-T497-PRKCA, p-T507-PRKCD
  p-T410-PRKCZ: with O-phospho-L-threonine at 410
  p-T497-PRKCA: with O-phospho-L-threonine at 497
  p-T507-PRKCD: with O-phospho-L-threonine at 507
References, PMID: 11805327, 10327068, 12840507, 9888881, 9889098, 8903320
Followed by: step 2

Step 2. PKC autophosphorylates
Inputs: p-PKCA,p-PKCB,p-PKCZ,p-PKCD + 2 ATP
Outputs: 2 ADP + p-PKC
Location: cytosol
Catalyst: p-PKCA,p-PKCB,p-PKCZ,p-PKCD, diacylglycerol-dependent serine/threonine kinase activity (EC 2.7.11.13)
Where:
  p-PKC = any of p-T410,T563-PRKCZ, p-T507,S645,S664-PRKCD, p-T497,T638,S657-PRKCA
  p-T410,T563-PRKCZ: with O-phospho-L-threonine at 410, O-phospho-L-threonine at 560
  p-T507,S645,S664-PRKCD: with O-phospho-L-threonine at 507, O-phospho-L-serine at 645, O-phospho-L-serine at 664
  p-T497,T638,S657-PRKCA: with O-phospho-L-threonine at 497, O-phospho-L-threonine at 638, O-phospho-L-serine at 657
References, PMID: 10421574, 9218480
Followed by: step 3
Leads on, in another pathway, to: DAG and Ca+2 bind to PKC and tether it to membrane

Step 3. DAG and Ca+2 bind to PKC and tether it to membrane
Inputs: p-PKC [cytosol] + DAGs [plasma membrane] + Ca2+ [cytosol]
Outputs: DAG:active PKC:Ca+2 [plasma membrane]
Where:
  DAGs = diglyceride
  DAG:active PKC:Ca+2 = complex of p-PKC, DAGs, Ca2+
References, PMID: 16861033
Followed by: step 4

Step 4. PKC phosphorylates sphingosine kinase 1
Inputs: SPHK1 + ATP
Outputs: ADP + phospho-SPHK1
Location: cytosol
Catalyst: DAG:active PKC:Ca+2 [plasma membrane], calcium,diacylglycerol-dependent serine/threonine kinase activity (active unit: p-PKC) (EC 2.7.11.13)
Where:
  phospho-SPHK1: with O-phospho-L-serine at 225
References, PMID: 12391145, 14532121
Followed by: step 5
Leads on, in another pathway, to: SPHK1 binds PKR

Step 5. p-SPHK1 phosphorylates sphingosine to sphingosine 1-phosphate
Inputs: RASA1:p21 RAS:GTP:SPG [plasma membrane] + ATP [cytosol]
Outputs: ADP [cytosol] + RASA1 [cytosol] + p21 RAS:GTP [plasma membrane] + S1P [plasma membrane]
Catalyst: phospho-SPHK1 [cytosol], sphingosine kinase activity (EC 2.7.1.91)
Where:
  RASA1:p21 RAS:GTP:SPG = complex of RASA1, SPG, p21 RAS:GTP
  SPG = sphingoid base(1+)
  p21 RAS:GTP = complex of GTP, mature p21 RAS
  mature p21 RAS = any of S-Farn-Me-PalmS KRAS4A, S-Farn-Me PalmS NRAS, S-Farn-Me-2xPalmS HRAS
  S-Farn-Me-PalmS KRAS4A: with S-farnesyl-L-cysteine methyl ester at 186, S-palmitoyl-L-cysteine at 180
  S-Farn-Me PalmS NRAS: with S-farnesyl-L-cysteine methyl ester at 186, S-palmitoyl-L-cysteine at 181
  S-Farn-Me-2xPalmS HRAS: with S-farnesyl-L-cysteine methyl ester at 186, S-palmitoyl-L-cysteine at 181, S-palmitoyl-L-cysteine at 184
  S1P = sphingosine 1-phosphate(1-)
References, PMID: 12391145, 12728273, 10802064, 12776187

Step 6. p-6Y-VEGFR2 binds PLCG1
Inputs: VEGFA dimer:p-6Y-VEGFR2 dimer [plasma membrane] + PLCG1 [cytosol]
Outputs: VEGFA dimer:p-6Y-VEGFR2 dimer:PLCG1 [plasma membrane]
Where:
  VEGFA dimer:p-6Y-VEGFR2 dimer = complex of VEGFA-165 dimer, p-6Y-VEGFR2 dimer
  VEGFA-165 dimer = complex of 2 VEGFA(1-191)
  p-6Y-VEGFR2 dimer = complex of 2 p-6Y-VEGFR2 (KDR)
  p-6Y-VEGFR2 (KDR): with O4'-phospho-L-tyrosine at 1214, O4'-phospho-L-tyrosine at 1054, O4'-phospho-L-tyrosine at 1059, O4'-phospho-L-tyrosine at 1175, O4'-phospho-L-tyrosine at 951, O4'-phospho-L-tyrosine at 801
  VEGFA dimer:p-6Y-VEGFR2 dimer:PLCG1 = complex of VEGFA dimer:p-6Y-VEGFR2 dimer, PLCG1
References, PMID: 11600407, 9096335, 11387210, 16713597, 11744703
Follows, from another pathway: VEGFR2 autophosphorylates
Followed by: step 7

Step 7. SFKs phosphorylate PLCG1
Inputs: VEGFA dimer:p-6Y-VEGFR2 dimer:PLCG1 [plasma membrane] + 4 ATP [cytosol]
Outputs: 4 ADP [cytosol] + VEGFA dimer:p-6Y-VEGFR2 dimer:p-4Y-PLCG1 [plasma membrane]
Catalyst: SRC-2 [cytosol], protein tyrosine kinase activity (active unit: p-Y419-SRC(2-536) {O4'-phospho-L-tyrosine at 419}) (EC 2.7.10.2)
Where:
  VEGFA dimer:p-6Y-VEGFR2 dimer:p-4Y-PLCG1 = complex of VEGFA dimer:p-6Y-VEGFR2 dimer, phospho-PLCG1 {O4'-phospho-L-tyrosine at 472, O4'-phospho-L-tyrosine at 771, O4'-phospho-L-tyrosine at 783, O4'-phospho-L-tyrosine at 1253}
References, PMID: 11600407, 15879121, 20807769
Followed by: step 8

Step 8. PLCG1 disassociates from VEGFR2 and translocate to PM
Inputs: VEGFA dimer:p-6Y-VEGFR2 dimer:p-4Y-PLCG1
Outputs: VEGFA dimer:p-6Y-VEGFR2 dimer + phospho-PLCG1 {O4'-phospho-L-tyrosine at 472, O4'-phospho-L-tyrosine at 771, O4'-phospho-L-tyrosine at 783, O4'-phospho-L-tyrosine at 1253}
Location: plasma membrane
References, PMID: 10327068, 11600407, 8903320, 11387210

Members (13): HRAS, KDR, KRAS, NRAS, PDPK1, PLCG1, PRKCA, PRKCD, PRKCZ, RASA1, SPHK1, SRC, VEGFA

These steps make up the pathway: VEGFR2 mediated cell proliferation
Reactome R-SSC-5218921

Part of: VEGFA-VEGFR2 Pathway

References, PMID: 14670956, 12776187, 22866201, 22762016, 8321321, 22180219